# Predicted complex AGPS-ANKH-BCAP29-CREB3 and others
Organism: Homo sapiens
Complex Portal accession: CPX-26283

Components:
1. FSD2 (Fibronectin type III and SPRY domain-containing protein 2, UniProt A1L4K1)
2. AGPS (Alkyldihydroxyacetonephosphate synthase, peroxisomal, UniProt O00116)
3. STXBP3 (Syntaxin-binding protein 3, UniProt O00186)
4. STX16 (Syntaxin-16, UniProt O14662)
5. EI24 (Etoposide-induced protein 2.4 homolog, UniProt O14681)
6. CREB3 (Cyclic AMP-responsive element-binding protein 3, UniProt O43889)
7. SNAP29 (Synaptosomal-associated protein 29, UniProt O95721)
8. NSF (Vesicle-fusing ATPase, UniProt P46459)
9. DGKE (Diacylglycerol kinase epsilon, UniProt P52429)
10. PTTG1IP (Pituitary tumor-transforming gene 1 protein-interacting protein, UniProt P53801)
11. TRDN (Triadin, UniProt Q13061)
12. DGKD (Diacylglycerol kinase delta, UniProt Q16760)
13. SNAP47 (Synaptosomal-associated protein 47, UniProt Q5SQN1)
14. STXBP5 (Syntaxin-binding protein 5, UniProt Q5T5C0)
15. SPRYD7 (SPRY domain-containing protein 7, UniProt Q5W111)
16. STEAP3 (Metalloreductase STEAP3, UniProt Q658P3)
17. SLC27A4 (Long-chain fatty acid transport protein 4, UniProt Q6P1M0)
18. PBXIP1 (Pre-B-cell leukemia transcription factor-interacting protein 1, UniProt Q96AQ6)
19. SAAL1 (Protein SAAL1, UniProt Q96ER3)
20. SLC46A1 (Proton-coupled folate transporter, UniProt Q96NT5)
21. RNF167 (E3 ubiquitin-protein ligase RNF167, UniProt Q9H6Y7)
22. FKRP (Ribitol 5-phosphate transferase FKRP, UniProt Q9H9S5)
23. RDH14 (Retinol dehydrogenase 14, UniProt Q9HBH5)
24. ANKH (Mineralization regulator ANKH, UniProt Q9HCJ1)
25. HAUS2 (HAUS augmin-like complex subunit 2, UniProt Q9NVX0)
26. SELENON (Selenoprotein N, UniProt Q9NZV5)
27. EXTL2 (Exostosin-like 2, UniProt Q9UBQ6)
28. BCAP29 (B-cell receptor-associated protein 29, UniProt Q9UHQ4)

Evidence: machine learning method evidence used in automatic assertion (ECO:0008004)